Organism: Cyanistes caeruleus. Proteins placed by automatic annotation (unreviewed entries).

Sub-pathway: L-alanine and anthranilate from L-kynurenine
Step 1 of 1: kynureninase (EC 3.7.1.3). Genes: KYNU (A0A8C0UU88)
  L-kynurenine + H2O = anthranilate + L-alanine + H(+) [RHEA:16813]
  3-hydroxy-L-kynurenine + H2O = 3-hydroxyanthranilate + L-alanine + H(+) [RHEA:25143]

Sub-pathway: kynurenate from L-kynurenine
Step 1 of 2: kynurenine--oxoglutarate transaminase (EC 2.6.1.7); cysteine-S-conjugate beta-lyase (EC 4.4.1.13); kynurenine--glyoxylate transaminase (EC 2.6.1.63). Genes: KYAT3 (A0A8C0U622)
  L-kynurenine + 2-oxoglutarate = kynurenate + L-glutamate + H2O [RHEA:65560]
  an S-substituted L-cysteine + H2O = a thiol + pyruvate + NH4(+) [RHEA:18121]
  L-kynurenine + glyoxylate = kynurenate + glycine + H2O [RHEA:65896]
  3-hydroxy-L-kynurenine + glyoxylate = xanthurenate + glycine + H2O [RHEA:65900]

Pathway: L-kynurenine degradation (amino-acid degradation) in Cyanistes caeruleus.
